Molybdopterin biosynthesis in Kribbella steppae

Class: Cofactor biosynthesis. Proteins placed by automatic annotation (unreviewed entries).

Member: molybdopterin molybdotransferase (EC 2.10.1.1). Genes: EV652_12069 (A0A4R2GZ73), EV652_102751 (A0A4R2HTN7)
  adenylyl-molybdopterin + molybdate = Mo-molybdopterin + AMP + H(+) [RHEA:35047]
Member: GTP 3',8-cyclase (EC 4.1.99.22). Genes: moaA (EV652_116188, A0A4R2H103)
  GTP + AH2 + S-adenosyl-L-methionine = (8S)-3',8-cyclo-7,8-dihydroguanosine 5'-triphosphate + 5'-deoxyadenosine + L-methionine + A + H(+) [RHEA:49576]
Member: cyclic pyranopterin monophosphate synthase (EC 4.6.1.17). Genes: moaC (EV652_102750, A0A4R2HTH2)
  (8S)-3',8-cyclo-7,8-dihydroguanosine 5'-triphosphate = cyclic pyranopterin phosphate + diphosphate [RHEA:49580]
Other members. Genes: EV652_102749 (A0A4V2S0Z8)
